Pathway: Aminoacyl-tRNA biosynthesis - Clostridium sp. AWRP
KEGG pathway clos00970
Organism: Clostridium sp. AWRP (Prokaryotes > Bacteria > Clostridia > Clostridium)
Projected from a reference pathway through KEGG orthologs, so not all of it need apply to this organism.
Class: Genetic Information Processing > Translation

Reactions
L-Tyrosine => L-Tyrosyl-tRNA(Tyr). ATP + L-Tyrosine + tRNA(Tyr) <=> AMP + Diphosphate + L-Tyrosyl-tRNA(Tyr) (R02918, EC 6.1.1.1). Catalysed by tyrosyl-tRNA synthetase: DMR38_19070.
L-Alanine => L-Alanyl-tRNA. ATP + L-Alanine + tRNA(Ala) <=> AMP + Diphosphate + L-Alanyl-tRNA (R03038, EC 6.1.1.7). Catalysed by alanyl-tRNA synthetase: alaS (DMR38_06140).
L-Arginine => L-Arginyl-tRNA(Arg). ATP + L-Arginine + tRNA(Arg) <=> AMP + Diphosphate + L-Arginyl-tRNA(Arg) (R03646, EC 6.1.1.19). Catalysed by arginyl-tRNA synthetase: DMR38_11195.
L-Asparagine => L-Asparaginyl-tRNA(Asn). ATP + L-Asparagine + tRNA(Asn) <=> AMP + Diphosphate + L-Asparaginyl-tRNA(Asn) (R03648, EC 6.1.1.22). Catalysed by asparaginyl-tRNA synthetase: DMR38_03210, asnS (DMR38_21100).
L-Asparaginyl-tRNA(Asn) => L-Aspartyl-tRNA(Asn). L-Asparaginyl-tRNA(Asn) + L-Glutamate + Orthophosphate + ADP <=> L-Aspartyl-tRNA(Asn) + L-Glutamine + ATP + H2O (R04212, EC 6.3.5.6). Catalysed by aspartyl-tRNA(Asn)/glutamyl-tRNA(Gln) amidotransferase subunit A: gatA (DMR38_18445); aspartyl-tRNA(Asn)/glutamyl-tRNA(Gln) amidotransferase subunit B: gatB (DMR38_18440); aspartyl-tRNA(Asn)/glutamyl-tRNA(Gln) amidotransferase subunit C: gatC (DMR38_18450).
L-Cysteine => L-Cysteinyl-tRNA(Cys). ATP + L-Cysteine + tRNA(Cys) <=> AMP + Diphosphate + L-Cysteinyl-tRNA(Cys) (R03650, EC 6.1.1.16). Catalysed by cysteinyl-tRNA synthetase: cysS (DMR38_10665), DMR38_20460.
L-Glutamine => Glutaminyl-tRNA. ATP + L-Glutamine + tRNA(Gln) <=> AMP + Diphosphate + Glutaminyl-tRNA (R03652, EC 6.1.1.18). Catalysed by glutaminyl-tRNA synthetase: DMR38_13840.
Glutaminyl-tRNA => L-Glutamyl-tRNA(Gln). Glutaminyl-tRNA + L-Glutamate + Orthophosphate + ADP <=> L-Glutamyl-tRNA(Gln) + L-Glutamine + ATP + H2O (R03905, EC 6.3.5.7). Catalysed by aspartyl-tRNA(Asn)/glutamyl-tRNA(Gln) amidotransferase subunit A: gatA; aspartyl-tRNA(Asn)/glutamyl-tRNA(Gln) amidotransferase subunit B: gatB; aspartyl-tRNA(Asn)/glutamyl-tRNA(Gln) amidotransferase subunit C: gatC.
Glycine => Glycyl-tRNA(Gly). ATP + Glycine + tRNA(Gly) <=> AMP + Diphosphate + Glycyl-tRNA(Gly) (R03654, EC 6.1.1.14). Catalysed by glycyl-tRNA synthetase: DMR38_20560.
L-Histidine => L-Histidyl-tRNA(His). ATP + L-Histidine + tRNA(His) <=> AMP + Diphosphate + L-Histidyl-tRNA(His) (R03655, EC 6.1.1.21). Catalysed by histidyl-tRNA synthetase: DMR38_16865.
L-Isoleucine => L-Isoleucyl-tRNA(Ile). ATP + L-Isoleucine + tRNA(Ile) <=> AMP + Diphosphate + L-Isoleucyl-tRNA(Ile) (R03656, EC 6.1.1.5). Catalysed by isoleucyl-tRNA synthetase: DMR38_00840.
L-Leucine => L-Leucyl-tRNA. ATP + L-Leucine + tRNA(Leu) <=> AMP + Diphosphate + L-Leucyl-tRNA (R03657, EC 6.1.1.4). Catalysed by leucyl-tRNA synthetase: DMR38_01265.
L-Lysine => L-Lysyl-tRNA. ATP + L-Lysine + tRNA(Lys) <=> AMP + Diphosphate + L-Lysyl-tRNA (R03658, EC 6.1.1.6). Catalysed by lysyl-tRNA synthetase, class II: lysS (DMR38_20570).
L-Methionine => L-Methionyl-tRNA. ATP + L-Methionine + tRNA(Met) <=> AMP + Diphosphate + L-Methionyl-tRNA (R03659, EC 6.1.1.10). Catalysed by methionyl-tRNA synthetase: metG (DMR38_00760).
L-Methionyl-tRNA + 10-Formyltetrahydrofolate <=> Tetrahydrofolate + N-Formylmethionyl-tRNA (R03940, EC 2.1.2.9). Catalysed by methionyl-tRNA formyltransferase: DMR38_06355.
L-Phenylalanine => L-Phenylalanyl-tRNA(Phe). ATP + L-Phenylalanine + tRNA(Phe) <=> AMP + Diphosphate + L-Phenylalanyl-tRNA(Phe) (R03660, EC 6.1.1.20). Catalysed by phenylalanyl-tRNA synthetase alpha chain: pheS (DMR38_17225); phenylalanyl-tRNA synthetase beta chain: DMR38_17220.
L-Proline => L-Prolyl-tRNA(Pro). ATP + L-Proline + tRNA(Pro) <=> AMP + Diphosphate + L-Prolyl-tRNA(Pro) (R03661, EC 6.1.1.15). Catalysed by prolyl-tRNA synthetase: DMR38_19145.
L-Serine => L-Seryl-tRNA(Ser). ATP + L-Serine + tRNA(Ser) <=> AMP + Diphosphate + L-Seryl-tRNA(Ser) (R03662, EC 6.1.1.11). Catalysed by seryl-tRNA synthetase: serS (DMR38_00085).
L-Threonine => L-Threonyl-tRNA(Thr). ATP + L-Threonine + tRNA(Thr) <=> AMP + Diphosphate + L-Threonyl-tRNA(Thr) (R03663, EC 6.1.1.3). Catalysed by threonyl-tRNA synthetase: thrS (DMR38_17250).
L-Tryptophan => L-Tryptophanyl-tRNA(Trp). ATP + L-Tryptophan + tRNA(Trp) <=> AMP + Diphosphate + L-Tryptophanyl-tRNA(Trp) (R03664, EC 6.1.1.2). Catalysed by tryptophanyl-tRNA synthetase: trpS (DMR38_19110).
L-Valine => L-Valyl-tRNA(Val). ATP + L-Valine + tRNA(Val) <=> AMP + Diphosphate + L-Valyl-tRNA(Val) (R03665, EC 6.1.1.9). Catalysed by valyl-tRNA synthetase: DMR38_17365.
L-Aspartate => L-Aspartyl-tRNA(Asp). tRNA(Asp) + L-Aspartate + ATP <=> L-Aspartyl-tRNA(Asp) + Diphosphate + AMP (R05577, EC 6.1.1.12). Catalysed by aspartyl-tRNA synthetase: aspS (DMR38_16860).
L-Glutamate => L-Glutamyl-tRNA(Glu). tRNA(Glu) + L-Glutamate + ATP <=> L-Glutamyl-tRNA(Glu) + Diphosphate + AMP (R05578, EC 6.1.1.17). Catalysed by glutamyl-tRNA synthetase: DMR38_06780.
L-Serine => L-Seryl-tRNA(Sec). ATP + L-Serine + tRNA(Sec) <=> AMP + Diphosphate + L-Seryl-tRNA(Sec) (R08218, EC 6.1.1.11). Catalysed by seryl-tRNA synthetase: serS.
L-Seryl-tRNA(Sec) => L-Selenocysteinyl-tRNA(Sec). L-Seryl-tRNA(Sec) + Selenophosphoric acid <=> L-Selenocysteinyl-tRNA(Sec) + Orthophosphate (R08219, EC 2.9.1.1). Catalysed by L-seryl-tRNA(Ser) seleniumtransferase: DMR38_03575.

Other genes on the map
DMR38_02925: tRNA-Ala [K14218]
DMR38_03110: tRNA-Ala [K14218]
DMR38_20530: tRNA-Ala [K14218]
DMR38_18325: tRNA-Arg [K14219]
DMR38_18345: tRNA-Arg [K14219]
DMR38_00100: tRNA-Arg [K14219]
DMR38_00260: tRNA-Arg [K14219]
DMR38_18385: tRNA-Arg [K14219]
DMR38_03130: tRNA-Asn [K14220]
DMR38_20525: tRNA-Asn [K14220]
DMR38_20565: tRNA-Asn [K14220]
DMR38_21205: tRNA-Asp [K14221]
DMR38_21220: tRNA-Asp [K14221]
DMR38_00585: tRNA-Cys [K14222]
DMR38_17285: tRNA-Cys [K14222]
DMR38_14475: tRNA-Gln [K14223]
DMR38_01270: tRNA-Gln [K14223]
DMR38_18370: tRNA-Gln [K14223]
DMR38_15915: tRNA-Glu [K14224]
DMR38_21215: tRNA-Glu [K14224]
DMR38_21230: tRNA-Glu [K14224]
DMR38_17280: tRNA-Gly [K14225]
DMR38_18330: tRNA-Gly [K14225]
DMR38_20435: tRNA-Gly [K14225]
DMR38_18355: tRNA-Gly [K14225]
DMR38_18350: tRNA-Gly [K14225]
DMR38_18390: tRNA-Gly [K14225]
DMR38_18375: tRNA-His [K14226]
DMR38_02930: tRNA-Ile [K14227]
DMR38_03115: tRNA-Ile [K14227]
DMR38_20620: tRNA-Leu [K14228]
DMR38_20635: tRNA-Leu [K14228]
DMR38_14465: tRNA-Leu [K14228]
DMR38_18360: tRNA-Leu [K14228]
DMR38_19565: tRNA-Leu [K14228]
DMR38_16425: tRNA-Leu [K14228]
DMR38_00435: tRNA-Lys [K14229]
DMR38_18380: tRNA-Lys [K14229]
DMR38_18340: tRNA-Lys [K14229]
DMR38_14470: tRNA-Lys [K14229]
DMR38_18365: tRNA-Lys [K14229]
DMR38_00055: tRNA-Met [K14230]
DMR38_07605: tRNA-Met [K14230]
DMR38_20535: tRNA-Met [K14230]
DMR38_20615: tRNA-Met [K14230]
DMR38_20625: tRNA-Met [K14230]
DMR38_20630: tRNA-Met [K14230]
DMR38_00505: tRNA-Phe [K14231]
DMR38_02945: tRNA-Phe [K14231]
DMR38_17275: tRNA-Phe [K14231]
DMR38_18395: tRNA-Pro [K14232]
DMR38_18335: tRNA-Pro [K14232]
DMR38_20765: tRNA-Pro [K14232]
DMR38_00095: tRNA-Ser [K14233]
DMR38_00270: tRNA-Ser [K14233]
DMR38_00090: tRNA-Ser [K14233]
DMR38_00335: tRNA-Ser [K14233]
DMR38_20430: tRNA-Thr [K14234]
DMR38_01155: tRNA-Thr [K14234]
DMR38_21525: tRNA-Thr [K14234]
DMR38_01170: tRNA-Thr [K14234]
DMR38_21200: tRNA-Thr [K14234]
DMR38_19040: tRNA-Trp [K14235]
DMR38_01160: tRNA-Tyr [K14236]
DMR38_01175: tRNA-Tyr [K14236]
DMR38_01165: tRNA-Val [K14237]
DMR38_17270: tRNA-Val [K14237]
DMR38_21210: tRNA-Val [K14237]
DMR38_21225: tRNA-Val [K14237]
